Vesicle trafficking > Golgi-ER retrograde trafficking > vesicle tethering
Aquilegia oxysepala, MapMan bin assignment (PLAZA 5.0)

Identifier: 22.2.3
Parent bin: Vesicle trafficking > Golgi-ER retrograde trafficking
Child terms with annotated genes: Vesicle trafficking > Golgi-ER retrograde trafficking > vesicle tethering > COG tethering complex (10); Vesicle trafficking > Golgi-ER retrograde trafficking > vesicle tethering > DSL1 tethering complex (5)

Vesicle trafficking > Golgi-ER retrograde trafficking > vesicle tethering > COG tethering complex (10):
Aqoxy7G00899 Aqoxy2G03231 Aqoxy6G00323 Aqoxy4G00013 Aqoxy1G02116 Aqoxy6G00271 Aqoxy1G01759 Aqoxy7G04180 Aqoxy5G01515 Aqoxy5G03415

Vesicle trafficking > Golgi-ER retrograde trafficking > vesicle tethering > DSL1 tethering complex (5):
Aqoxy3G03815, Aqoxy3G03338, Aqoxy5G02856, Aqoxy5G04259, Aqoxy2G03788
